A KEGG organism pathway
Organism: Hymenobacter jejuensis (Prokaryotes > Bacteria > Bacteroidota > Hymenobacter)
Derived from the reference map by orthology, which does not show that the pathway is active here.

## Reaction sequence 1 (genes listed for only part of it)
1. L-Leucine <=> 4-Methyl-2-oxopentanoate. L-Leucine + 2-Oxoglutarate <=> 4-Methyl-2-oxopentanoate + L-Glutamate (R01090, EC 2.6.1.42). Catalysed by branched-chain amino acid aminotransferase: FHG12_13625, FHG12_17690.
2. 4-Methyl-2-oxopentanoate + Enzyme N6-(lipoyl)lysine => [Dihydrolipoyllysine-residue (2-methylpropanoyl)transferase] S-(3-methylbutanoyl)dihydrolipoyllysine. 4-Methyl-2-oxopentanoate + Thiamin diphosphate <=> 3-Methyl-1-hydroxybutyl-ThPP + CO2 (R07601, EC 1.2.4.4). Catalysed by 2-oxoisovalerate dehydrogenase E1 component: FHG12_18205, FHG12_10050. Then: 3-Methyl-1-hydroxybutyl-ThPP + Enzyme N6-(lipoyl)lysine <=> [Dihydrolipoyllysine-residue (2-methylpropanoyl)transferase] S-(3-methylbutanoyl)dihydrolipoyllysine + Thiamin diphosphate (R07602, EC 1.2.4.4). Catalysed by 2-oxoisovalerate dehydrogenase E1 component: FHG12_18205, FHG12_10050.
3. [Dihydrolipoyllysine-residue (2-methylpropanoyl)transferase] S-(3-methylbutanoyl)dihydrolipoyllysine => 3-Methylbutanoyl-CoA + Enzyme N6-(dihydrolipoyl)lysine. Reaction R04097. No gene is listed for this step.
4. Enzyme N6-(dihydrolipoyl)lysine => Enzyme N6-(lipoyl)lysine. Enzyme N6-(dihydrolipoyl)lysine + NAD+ <=> Enzyme N6-(lipoyl)lysine + NADH + H+ (R07618, EC 1.8.1.4). Catalysed by dihydrolipoyl dehydrogenase: lpdA (FHG12_03050), lpdA (FHG12_10215).
5. From the product of step 3: 3-Methylbutanoyl-CoA => 3-Methylcrotonyl-CoA. Reaction R04095. No gene is listed for this step.
6. 3-Methylcrotonyl-CoA => 3-Methylglutaconyl-CoA. ATP + 3-Methylcrotonyl-CoA + HCO3- <=> ADP + Orthophosphate + 3-Methylglutaconyl-CoA (R04138, EC 6.4.1.4). Catalysed by 3-methylcrotonyl-CoA carboxylase beta subunit: FHG12_13070.
7. 3-Methylglutaconyl-CoA <=> (S)-3-Hydroxy-3-methylglutaryl-CoA. (S)-3-Hydroxy-3-methylglutaryl-CoA <=> 3-Methylglutaconyl-CoA + H2O (R02085, EC 4.2.1.18). Catalysed by methylglutaconyl-CoA hydratase: FHG12_02860.
8. (S)-3-Hydroxy-3-methylglutaryl-CoA => Acetoacetate. (S)-3-Hydroxy-3-methylglutaryl-CoA <=> Acetyl-CoA + Acetoacetate (R01360, EC 4.1.3.4). Catalysed by hydroxymethylglutaryl-CoA lyase: FHG12_19385.

## Reaction sequence 2
1. Propanoyl-CoA => (S)-Methylmalonyl-CoA. ATP + Propanoyl-CoA + HCO3- <=> ADP + Orthophosphate + (S)-Methylmalonyl-CoA (R01859, EC 6.4.1.3). Catalysed by propionyl-CoA carboxylase beta subunit: FHG12_03765.
2. (S)-Methylmalonyl-CoA <=> (R)-Methylmalonyl-CoA. (R)-Methylmalonyl-CoA <=> (S)-Methylmalonyl-CoA (R02765, EC 5.1.99.1). Catalysed by methylmalonyl-CoA/ethylmalonyl-CoA epimerase: mce (FHG12_15370).
3. (R)-Methylmalonyl-CoA <=> Succinyl-CoA (R00833, EC 5.4.99.2). Catalysed by methylmalonyl-CoA mutase: scpA (FHG12_13235), FHG12_13240.

## Further reactions
- L-Leucine <=> 4-Methyl-2-oxopentanoate. L-Leucine + H2O + NAD+ <=> 4-Methyl-2-oxopentanoate + Ammonia + NADH + H+ (R01088, EC 1.4.1.9). Catalysed by leucine dehydrogenase: FHG12_07785.
- 3-Methyl-2-oxobutanoic acid + Thiamin diphosphate => 2-Methyl-1-hydroxypropyl-ThPP. 3-Methyl-2-oxobutanoic acid + Thiamin diphosphate <=> 2-Methyl-1-hydroxypropyl-ThPP + CO2 (R07599, EC 1.2.4.4). Catalysed by 2-oxoisovalerate dehydrogenase E1 component: FHG12_18205, FHG12_10050.
- 2-Methyl-1-hydroxypropyl-ThPP + Enzyme N6-(lipoyl)lysine <=> [Dihydrolipoyllysine-residue (2-methylpropanoyl)transferase] S-(2-methylpropanoyl)dihydrolipoyllysine + Thiamin diphosphate (R07600, EC 1.2.4.4). Catalysed by 2-oxoisovalerate dehydrogenase E1 component: FHG12_18205, FHG12_10050.
- (S)-3-Methyl-2-oxopentanoic acid + Thiamin diphosphate => 2-Methyl-1-hydroxybutyl-ThPP. (S)-3-Methyl-2-oxopentanoic acid + Thiamin diphosphate <=> 2-Methyl-1-hydroxybutyl-ThPP + CO2 (R07603, EC 1.2.4.4). Catalysed by 2-oxoisovalerate dehydrogenase E1 component: FHG12_18205, FHG12_10050.
- Enzyme N6-(lipoyl)lysine + 2-Methyl-1-hydroxybutyl-ThPP => [Dihydrolipoyllysine-residue (2-methylpropanoyl)transferase] S-(2-methylbutanoyl)dihydrolipoyllysine + Thiamin diphosphate. 2-Methyl-1-hydroxybutyl-ThPP + Enzyme N6-(lipoyl)lysine <=> [Dihydrolipoyllysine-residue (2-methylpropanoyl)transferase] S-(2-methylbutanoyl)dihydrolipoyllysine + Thiamin diphosphate (R07604, EC 1.2.4.4). Catalysed by 2-oxoisovalerate dehydrogenase E1 component: FHG12_18205, FHG12_10050.
- 2-Methylbut-2-enoyl-CoA => (2S,3S)-3-Hydroxy-2-methylbutanoyl-CoA. (2S,3S)-3-Hydroxy-2-methylbutanoyl-CoA <=> 2-Methylbut-2-enoyl-CoA + H2O (R04204, EC 4.2.1.17). Catalysed by enoyl-CoA hydratase: FHG12_20020.
- 2-Methylacetoacetyl-CoA => Propanoyl-CoA + Acetyl-CoA. Propanoyl-CoA + Acetyl-CoA <=> CoA + 2-Methylacetoacetyl-CoA (R00927, EC 2.3.1.16). Catalysed by acetyl-CoA acyltransferase: FHG12_06135.
- Acetyl-CoA <=> Acetoacetyl-CoA. 2 Acetyl-CoA <=> CoA + Acetoacetyl-CoA (R00238, EC 2.3.1.16, 2.3.1.9). Catalysed by acetyl-CoA C-acetyltransferase: FHG12_20525; acetyl-CoA acyltransferase: FHG12_06135.
- 2-Methylprop-2-enoyl-CoA => (S)-3-Hydroxyisobutyryl-CoA. 2-Methylprop-2-enoyl-CoA + H2O <=> (S)-3-Hydroxyisobutyryl-CoA (R04224, EC 4.2.1.17). Catalysed by enoyl-CoA hydratase: FHG12_20020.
- (S)-Methylmalonate semialdehyde => Methylmalonate. (S)-Methylmalonate semialdehyde + NAD+ + H2O <=> Methylmalonate + NADH + H+ (R03869, EC 1.2.1.3). Catalysed by aldehyde dehydrogenase (NAD+): FHG12_10370.
- 3-Methylcrotonyl-CoA <=> 3-Hydroxyisovaleryl-CoA. 3-Hydroxyisovaleryl-CoA <=> 3-Methylcrotonyl-CoA + H2O (R04137, EC 4.2.1.17). Catalysed by enoyl-CoA hydratase: FHG12_20020.
- Acetoacetate <=> Acetoacetyl-CoA. Succinyl-CoA + Acetoacetate <=> Succinate + Acetoacetyl-CoA (R00410, EC 2.8.3.5). Catalysed by 3-oxoacid CoA-transferase: FHG12_20765; 3-oxoacid CoA-transferase subunit A: FHG12_13990; 3-oxoacid CoA-transferase subunit B: FHG12_13980.
- L-Valine <=> 3-Methyl-2-oxobutanoic acid. L-Valine + 2-Oxoglutarate <=> 3-Methyl-2-oxobutanoic acid + L-Glutamate (R01214, EC 2.6.1.42). Catalysed by branched-chain amino acid aminotransferase: FHG12_13625, FHG12_17690.
- L-Valine <=> 3-Methyl-2-oxobutanoic acid. L-Valine + H2O + NAD+ <=> 3-Methyl-2-oxobutanoic acid + Ammonia + NADH + H+ (R01434, EC 1.4.1.9). Catalysed by leucine dehydrogenase: FHG12_07785.
- 2-Methyl-3-oxopropanoate => Propanoyl-CoA. 2-Methyl-3-oxopropanoate + CoA + NAD+ <=> Propanoyl-CoA + CO2 + NADH + H+ (R00922, EC 1.2.1.27). Catalysed by malonate-semialdehyde dehydrogenase (acetylating) / methylmalonate-semialdehyde dehydrogenase: FHG12_17210.
- L-Isoleucine <=> (S)-3-Methyl-2-oxopentanoic acid. L-Isoleucine + 2-Oxoglutarate <=> (S)-3-Methyl-2-oxopentanoic acid + L-Glutamate (R02199, EC 2.6.1.42). Catalysed by branched-chain amino acid aminotransferase: FHG12_13625, FHG12_17690.

This pathway is Valine, leucine and isoleucine degradation - Hymenobacter jejuensis.
KEGG pathway hyj00280
Class: Metabolism > Amino acid metabolism
